One subsystem of EMBL GEMs Clostridium tepidum IEH 97212, a genome-scale metabolic model of Clostridium tepidum IEH 97212: 4 reactions and 1 gene.
The model file names no subsystems; reactions are grouped by the subsystem or pathway that their identifiers have in BiGG, VMH, KEGG or MetaCyc, so a group may be only a fragment of its pathway.

1. Benzoylsuccinyl-CoA thiolase
   Coenzyme A + 4 H+ + O-Succinylbenzoyl-CoA <=> Succinyl-CoA + Benzoyl-CoA  (cytosol)

2. Benzaldehyde dehydrogenase, EC 1.2.1.29
   H2O + Nicotinamide adenine dinucleotide + Benzaldehyde => 2 H+ + Nicotinamide adenine dinucleotide - reduced + Benzoate  (cytosol)
   Genes: WP_078025031.1

3. Benzoate CoA ligase, EC 6.2.1.25
   ATP + Coenzyme A + 4 H+ + Benzoate => AMP + Diphosphate + Benzoyl-CoA  (cytosol)

4. VNDH 2, EC 1.2.1.64
   H2O + Nicotinamide adenine dinucleotide + 4-Hydroxybenzaldehyde => 4-Hydroxybenzoate + 2 H+ + Nicotinamide adenine dinucleotide - reduced  (cytosol)
   Genes: WP_078025031.1

Subsystem: Aromatic Compound degradation